Organism: Calamus simplicifolius
Source: MapMan bin assignment (PLAZA 5.0)

Pantothenate (14):
CALSI_Maker00000911, CALSI_Maker00007466, CALSI_Maker00007672, CALSI_Maker00017355, CALSI_Maker00018562, CALSI_Maker00020777, CALSI_Maker00022148, CALSI_Maker00026645, CALSI_Maker00032800, CALSI_Maker00039737, CALSI_Maker00040540, CALSI_Maker00046665, CALSI_Maker00048940, CALSI_Maker00048997

Pantothenate kinase (3):
CALSI_Maker00011668, CALSI_Maker00018495, CALSI_Maker00040688

Phosphopantothenoylcysteine synthetase (1):
CALSI_Maker00021295

Phosphopantothenoylcysteine decarboxylase (2):
CALSI_Maker00005270, CALSI_Maker00015553

Phosphopantetheine adenylyl transferase (1):
CALSI_Maker00022735

Kinase (2):
CALSI_Maker00004835, CALSI_Maker00033557

MapMan bin: Coenzyme metabolism > coenzyme A biosynthesis
Identifier: 7.4
Parent bin: Coenzyme metabolism
Child terms with annotated genes: Coenzyme metabolism > coenzyme A biosynthesis > pantothenate biosynthesis (14); Coenzyme metabolism > coenzyme A biosynthesis > pantothenate kinase (3); Coenzyme metabolism > coenzyme A biosynthesis > phosphopantothenoylcysteine synthetase (1); Coenzyme metabolism > coenzyme A biosynthesis > phosphopantothenoylcysteine decarboxylase (2); Coenzyme metabolism > coenzyme A biosynthesis > phosphopantetheine adenylyl transferase (1); Coenzyme metabolism > coenzyme A biosynthesis > dephospho-coenzyme A kinase (2)
